Regulon: Prupe.1G480400 targets
Species: Prunus persica
Database: PlantRegMap
Method: promoter scan with the factor's binding motif, no further support

Genes with the motif in their promoter (1752):
Prupe.1G000500, Prupe.1G005500, Prupe.1G005700, Prupe.1G006700, Prupe.1G007200, Prupe.1G011300, Prupe.1G012900, Prupe.1G013200, Prupe.1G014700, Prupe.1G015500, Prupe.1G024400, Prupe.1G024900, Prupe.1G025700, Prupe.1G026700, Prupe.1G026800, Prupe.1G026900, Prupe.1G032700, Prupe.1G033200, Prupe.1G034400, Prupe.1G034900, Prupe.1G035400, Prupe.1G036900, Prupe.1G037000, Prupe.1G037300, Prupe.1G039300,
Prupe.1G049100, Prupe.1G049300, Prupe.1G050300, Prupe.1G052000, Prupe.1G052100, Prupe.1G053200, Prupe.1G055000, Prupe.1G056900, Prupe.1G063000, Prupe.1G065000, Prupe.1G065300, Prupe.1G066400, Prupe.1G067600, Prupe.1G069300, Prupe.1G069800, Prupe.1G069900, Prupe.1G070100, Prupe.1G070800, Prupe.1G070900, Prupe.1G075100, Prupe.1G076600, Prupe.1G077000, Prupe.1G077600, Prupe.1G081100, Prupe.1G081900,
Prupe.1G083200, Prupe.1G083400, Prupe.1G085000, Prupe.1G085700, Prupe.1G088100, Prupe.1G089000, Prupe.1G089400, Prupe.1G089800, Prupe.1G090600, Prupe.1G090700, Prupe.1G090900, Prupe.1G091200, Prupe.1G091600, Prupe.1G094400, Prupe.1G094500, Prupe.1G094800, Prupe.1G095400, Prupe.1G098900, Prupe.1G101500, Prupe.1G101700, Prupe.1G103600, Prupe.1G104900, Prupe.1G108600, Prupe.1G113600, Prupe.1G114900,
Prupe.1G115700, Prupe.1G117500, Prupe.1G117900, Prupe.1G122700, Prupe.1G123600, Prupe.1G124800, Prupe.1G126100, Prupe.1G129300, Prupe.1G132500, Prupe.1G136100, Prupe.1G136700, Prupe.1G136800, Prupe.1G137700, Prupe.1G138700, Prupe.1G141200, Prupe.1G145800, Prupe.1G147700, Prupe.1G148000, Prupe.1G149500, Prupe.1G150200, Prupe.1G150900, Prupe.1G151700, Prupe.1G153400, Prupe.1G154900, Prupe.1G155300,
Prupe.1G158500, Prupe.1G159100, Prupe.1G159300, Prupe.1G160300, Prupe.1G161200, Prupe.1G162900, Prupe.1G164800, Prupe.1G165200, Prupe.1G166900, Prupe.1G167000, Prupe.1G168000, Prupe.1G172500, Prupe.1G172700, Prupe.1G173800, Prupe.1G174700, Prupe.1G180700, Prupe.1G183000, Prupe.1G184000, Prupe.1G185500, Prupe.1G186700, Prupe.1G188300, Prupe.1G190800, Prupe.1G190900, Prupe.1G193100, Prupe.1G193900,
Prupe.1G195700, Prupe.1G199200, Prupe.1G203000, Prupe.1G203500, Prupe.1G204300, Prupe.1G206500, Prupe.1G206800, Prupe.1G207800, Prupe.1G210000, Prupe.1G210600, Prupe.1G210800, Prupe.1G211400, Prupe.1G212500, Prupe.1G213300, Prupe.1G213400, Prupe.1G214100, Prupe.1G219500, Prupe.1G219900, Prupe.1G221000, Prupe.1G222700, Prupe.1G223500, Prupe.1G225000, Prupe.1G227800, Prupe.1G228400, Prupe.1G229600,
Prupe.1G230100, Prupe.1G233100, Prupe.1G234900, Prupe.1G235600, Prupe.1G235800, Prupe.1G236000, Prupe.1G236200, Prupe.1G236400, Prupe.1G236900, Prupe.1G240600, Prupe.1G244100, Prupe.1G245800, Prupe.1G250600, Prupe.1G250700, Prupe.1G251100, Prupe.1G251300, Prupe.1G251500, Prupe.1G253900, Prupe.1G254300, Prupe.1G254800, Prupe.1G255100, Prupe.1G257200, Prupe.1G257300, Prupe.1G257600, Prupe.1G262200,
Prupe.1G262500, Prupe.1G263600, Prupe.1G264200, Prupe.1G264700, Prupe.1G265300, Prupe.1G267200, Prupe.1G267600, Prupe.1G269000, Prupe.1G270200, Prupe.1G270300, Prupe.1G270500, Prupe.1G271900, Prupe.1G272900, Prupe.1G273800, Prupe.1G273900, Prupe.1G276600, Prupe.1G278300, Prupe.1G278500, Prupe.1G278600, Prupe.1G279800, Prupe.1G280300, Prupe.1G281600, Prupe.1G281900, Prupe.1G284200, Prupe.1G290000,
Prupe.1G290700, Prupe.1G290800, Prupe.1G292200, Prupe.1G293200, Prupe.1G293500, Prupe.1G293900, Prupe.1G296700, Prupe.1G298700, Prupe.1G299000, Prupe.1G299700, Prupe.1G300300, Prupe.1G300400, Prupe.1G300800, Prupe.1G301000, Prupe.1G302900, Prupe.1G304500, Prupe.1G305700, Prupe.1G307600, Prupe.1G307900, Prupe.1G309400, Prupe.1G309500, Prupe.1G309900, Prupe.1G312700, Prupe.1G314200, Prupe.1G314800,
Prupe.1G315400, Prupe.1G316400, Prupe.1G316700, Prupe.1G317200, Prupe.1G317300, Prupe.1G318800, Prupe.1G319500, Prupe.1G320500, Prupe.1G322400, Prupe.1G322600, Prupe.1G322700, Prupe.1G324100, Prupe.1G326100, Prupe.1G326200, Prupe.1G326700, Prupe.1G327100, Prupe.1G328900, Prupe.1G330700, Prupe.1G332400, Prupe.1G332900, Prupe.1G334000, Prupe.1G334400, Prupe.1G335100, Prupe.1G336600, Prupe.1G337800,
Prupe.1G338300, Prupe.1G338400, Prupe.1G339700, Prupe.1G340700, Prupe.1G341300, Prupe.1G341800, Prupe.1G343900, Prupe.1G344000, Prupe.1G346700, Prupe.1G348700, Prupe.1G348800, Prupe.1G349900, Prupe.1G350100, Prupe.1G351000, Prupe.1G351800, Prupe.1G352600, Prupe.1G353200, Prupe.1G354700, Prupe.1G355400, Prupe.1G358000, Prupe.1G358500, Prupe.1G358900, Prupe.1G360300, Prupe.1G362200, Prupe.1G363700,
Prupe.1G364300, Prupe.1G366300, Prupe.1G366400, Prupe.1G370900, Prupe.1G371100, Prupe.1G374200, Prupe.1G375600, Prupe.1G376200, Prupe.1G378100, Prupe.1G378200, Prupe.1G381000, Prupe.1G381100, Prupe.1G383000, Prupe.1G386600, Prupe.1G389300, Prupe.1G389400, Prupe.1G391500, Prupe.1G393000, Prupe.1G395800, Prupe.1G397100, Prupe.1G398300, Prupe.1G400600, Prupe.1G405800, Prupe.1G406300, Prupe.1G406800,
Prupe.1G408500, Prupe.1G409500, Prupe.1G412300, Prupe.1G413400, Prupe.1G413500, Prupe.1G419700, Prupe.1G420200, Prupe.1G420500, Prupe.1G423500, Prupe.1G423700, Prupe.1G424900, Prupe.1G425300, Prupe.1G425900, Prupe.1G426000, Prupe.1G426400, Prupe.1G429000, Prupe.1G429300, Prupe.1G430000, Prupe.1G432400, Prupe.1G433200, Prupe.1G434700, Prupe.1G435000, Prupe.1G435900, Prupe.1G440500, Prupe.1G440700,
Prupe.1G441300, Prupe.1G444200, Prupe.1G446700, Prupe.1G448500, Prupe.1G453000, Prupe.1G453500, Prupe.1G454800, Prupe.1G455300, Prupe.1G459100, Prupe.1G459300, Prupe.1G459400, Prupe.1G461000, Prupe.1G461700, Prupe.1G463200, Prupe.1G465500, Prupe.1G467000, Prupe.1G468100, Prupe.1G469700, Prupe.1G470500, Prupe.1G475600, Prupe.1G478100, Prupe.1G478200, Prupe.1G478600, Prupe.1G481000, Prupe.1G481400,
Prupe.1G485700, Prupe.1G488700, Prupe.1G489600, Prupe.1G494300, Prupe.1G498900, Prupe.1G499000, Prupe.1G499400, Prupe.1G500100, Prupe.1G500700, Prupe.1G502000, Prupe.1G503000, Prupe.1G507600, Prupe.1G509200, Prupe.1G509900, Prupe.1G510800, Prupe.1G513900, Prupe.1G514200, Prupe.1G514600, Prupe.1G516100, Prupe.1G520100, Prupe.1G521400, Prupe.1G522200, Prupe.1G524600, Prupe.1G531300, Prupe.1G534900,
Prupe.1G535000, Prupe.1G536000, Prupe.1G536100, Prupe.1G538400, Prupe.1G538500, Prupe.1G540000, Prupe.1G542700, Prupe.1G543400, Prupe.1G544000, Prupe.1G545500, Prupe.1G545600, Prupe.1G548800, Prupe.1G550700, Prupe.1G553900, Prupe.1G556200, Prupe.1G557800, Prupe.1G558900, Prupe.1G559000, Prupe.1G559700, Prupe.1G561600, Prupe.1G562100, Prupe.1G566300, Prupe.1G566800, Prupe.1G567700, Prupe.1G568600,
Prupe.1G568800, Prupe.1G568900, Prupe.1G569100, Prupe.1G569400, Prupe.1G570200, Prupe.1G570900, Prupe.1G573000, Prupe.1G573400, Prupe.1G573700, Prupe.1G577200, Prupe.1G578000, Prupe.1G578200, Prupe.1G578700, Prupe.1G582300, Prupe.1G586600, Prupe.2G002800, Prupe.2G002900, Prupe.2G008300, Prupe.2G008900, Prupe.2G009200, Prupe.2G009400, Prupe.2G011300, Prupe.2G016800, Prupe.2G018400, Prupe.2G020500,
Prupe.2G023800, Prupe.2G024500, Prupe.2G026100, Prupe.2G031300, Prupe.2G032200, Prupe.2G033600, Prupe.2G034200, Prupe.2G036800, Prupe.2G036900, Prupe.2G038600, Prupe.2G038900, Prupe.2G040000, Prupe.2G040200, Prupe.2G040400, Prupe.2G041000, Prupe.2G042800, Prupe.2G045800, Prupe.2G048500, Prupe.2G050500, Prupe.2G056600, Prupe.2G056900, Prupe.2G058300, Prupe.2G059500, Prupe.2G059800, Prupe.2G060300,
Prupe.2G061000, Prupe.2G066000, Prupe.2G067300, Prupe.2G068700, Prupe.2G071400, Prupe.2G073500, Prupe.2G074400, Prupe.2G078600, Prupe.2G083200, Prupe.2G083600, Prupe.2G085900, Prupe.2G088400, Prupe.2G088600, Prupe.2G090700, Prupe.2G094300, Prupe.2G096900, Prupe.2G097500, Prupe.2G098600, Prupe.2G100000, Prupe.2G103200, Prupe.2G105600, Prupe.2G107600, Prupe.2G109100, Prupe.2G114500, Prupe.2G117900,
Prupe.2G122000, Prupe.2G122400, Prupe.2G123200, Prupe.2G124300, Prupe.2G124600, Prupe.2G125200, Prupe.2G128700, Prupe.2G128900, Prupe.2G131200, Prupe.2G131600, Prupe.2G131800, Prupe.2G134100, Prupe.2G136000, Prupe.2G136400, Prupe.2G139100, Prupe.2G140600, Prupe.2G147200, Prupe.2G147500, Prupe.2G148000, Prupe.2G148500, Prupe.2G149700, Prupe.2G151100, Prupe.2G152100, Prupe.2G152500, Prupe.2G154000,
Prupe.2G157600, Prupe.2G157700, Prupe.2G158000, Prupe.2G160300, Prupe.2G160400, Prupe.2G160600, Prupe.2G161000, Prupe.2G161300, Prupe.2G170000, Prupe.2G171400, Prupe.2G174600, Prupe.2G176100, Prupe.2G180800, Prupe.2G181200, Prupe.2G189700, Prupe.2G190200, Prupe.2G190800, Prupe.2G191800, Prupe.2G191900, Prupe.2G195000, Prupe.2G195200, Prupe.2G196900, Prupe.2G201500, Prupe.2G202100, Prupe.2G204000,
Prupe.2G204100, Prupe.2G205700, Prupe.2G206100, Prupe.2G206200, Prupe.2G206400, Prupe.2G207100, Prupe.2G208600, Prupe.2G209600, Prupe.2G210300, Prupe.2G210800, Prupe.2G211100, Prupe.2G213700, Prupe.2G214400, Prupe.2G214700, Prupe.2G215000, Prupe.2G217000, Prupe.2G217100, Prupe.2G217200, Prupe.2G217900, Prupe.2G218400, Prupe.2G218600, Prupe.2G219300, Prupe.2G224000, Prupe.2G224600, Prupe.2G225500,
Prupe.2G227700, Prupe.2G229100, Prupe.2G231200, Prupe.2G231400, Prupe.2G233800, Prupe.2G233900, Prupe.2G234100, Prupe.2G234300, Prupe.2G235400, Prupe.2G236200, Prupe.2G236600, Prupe.2G237700, Prupe.2G238300, Prupe.2G239600, Prupe.2G240900, Prupe.2G241000, Prupe.2G243300, Prupe.2G247600, Prupe.2G250300, Prupe.2G251300, Prupe.2G253100, Prupe.2G254300, Prupe.2G255400, Prupe.2G255500, Prupe.2G256400,
Prupe.2G257000, Prupe.2G257100, Prupe.2G258000, Prupe.2G260500, Prupe.2G261500, Prupe.2G265500, Prupe.2G265600, Prupe.2G265700, Prupe.2G266700, Prupe.2G268200, Prupe.2G268300, Prupe.2G269300, Prupe.2G272500, Prupe.2G275400, Prupe.2G276900, Prupe.2G277000, Prupe.2G278300, Prupe.2G278800, Prupe.2G280800, Prupe.2G283500, Prupe.2G284100, Prupe.2G284900, Prupe.2G287300, Prupe.2G289500, Prupe.2G295900,
Prupe.2G297000, Prupe.2G297700, Prupe.2G298300, Prupe.2G298900, Prupe.2G299500, Prupe.2G299800, Prupe.2G300000, Prupe.2G300600, Prupe.2G301500, Prupe.2G301600, Prupe.2G302800, Prupe.2G303100, Prupe.2G305100, Prupe.2G310200, Prupe.2G312100, Prupe.2G312200, Prupe.2G313700, Prupe.2G315400, Prupe.2G320700, Prupe.2G321400, Prupe.2G324200, Prupe.2G324300, Prupe.2G325100, Prupe.2G326400, Prupe.2G326900,
Prupe.2G327900, Prupe.2G328000, Prupe.2G328400, Prupe.2G329200, Prupe.3G000900, Prupe.3G001000, Prupe.3G004400, Prupe.3G009400, Prupe.3G015500, Prupe.3G018900, Prupe.3G021200, Prupe.3G021300, Prupe.3G024400, Prupe.3G026600, Prupe.3G027200, Prupe.3G028900, Prupe.3G030200, Prupe.3G032700, Prupe.3G033000, Prupe.3G035500, Prupe.3G036400, Prupe.3G037300, Prupe.3G042300, Prupe.3G045700, Prupe.3G046400,
Prupe.3G047900, Prupe.3G051400, Prupe.3G053100, Prupe.3G054900, Prupe.3G055300, Prupe.3G056300, Prupe.3G058100, Prupe.3G058200, Prupe.3G061600, Prupe.3G062000, Prupe.3G062100, Prupe.3G063300, Prupe.3G064300, Prupe.3G066700, Prupe.3G066800, Prupe.3G068200, Prupe.3G068500, Prupe.3G071100, Prupe.3G073500, Prupe.3G074200, Prupe.3G077100, Prupe.3G077700, Prupe.3G078600, Prupe.3G079600, Prupe.3G079900,
Prupe.3G080600, Prupe.3G080900, Prupe.3G083200, Prupe.3G085200, Prupe.3G087600, Prupe.3G087700, Prupe.3G088300, Prupe.3G090400, Prupe.3G090900, Prupe.3G092700, Prupe.3G099100, Prupe.3G099400, Prupe.3G099500, Prupe.3G101100, Prupe.3G101600, Prupe.3G102300, Prupe.3G102600, Prupe.3G105600, Prupe.3G105700, Prupe.3G108500, Prupe.3G109000, Prupe.3G109500, Prupe.3G109600, Prupe.3G110500, Prupe.3G112000,
Prupe.3G113600, Prupe.3G114000, Prupe.3G115400, Prupe.3G116200, Prupe.3G117300, Prupe.3G119500, Prupe.3G123300, Prupe.3G126200, Prupe.3G128600, Prupe.3G135800, Prupe.3G138900, Prupe.3G139900, Prupe.3G140200, Prupe.3G142500, Prupe.3G142800, Prupe.3G144700, Prupe.3G146100, Prupe.3G146300, Prupe.3G147900, Prupe.3G148100, Prupe.3G149100, Prupe.3G151400, Prupe.3G151800, Prupe.3G154000, Prupe.3G154300,
Prupe.3G154900, Prupe.3G160100, Prupe.3G164200, Prupe.3G166200, Prupe.3G166800, Prupe.3G167000, Prupe.3G167100, Prupe.3G170300, Prupe.3G171300, Prupe.3G173400, Prupe.3G174600, Prupe.3G175500, Prupe.3G176100, Prupe.3G178100, Prupe.3G180000, Prupe.3G180600, Prupe.3G182300, Prupe.3G183500, Prupe.3G191000, Prupe.3G191100, Prupe.3G191200, Prupe.3G192200, Prupe.3G192600, Prupe.3G197300, Prupe.3G198300,
Prupe.3G199900, Prupe.3G201100, Prupe.3G206400, Prupe.3G207400, Prupe.3G208300, Prupe.3G208400, Prupe.3G209300, Prupe.3G210400, Prupe.3G215200, Prupe.3G217300, Prupe.3G217700, Prupe.3G218300, Prupe.3G218400, Prupe.3G221500, Prupe.3G222300, Prupe.3G224800, Prupe.3G225100, Prupe.3G228200, Prupe.3G229600, Prupe.3G230500, Prupe.3G231900, Prupe.3G233100, Prupe.3G235900, Prupe.3G237900, Prupe.3G238300,
Prupe.3G238400, Prupe.3G240400, Prupe.3G240600, Prupe.3G242700, Prupe.3G246100, Prupe.3G249100, Prupe.3G249200, Prupe.3G252200, Prupe.3G253100, Prupe.3G253300, Prupe.3G257100, Prupe.3G257800, Prupe.3G258700, Prupe.3G260100, Prupe.3G267500, Prupe.3G275000, Prupe.3G275100, Prupe.3G275600, Prupe.3G276300, Prupe.3G277700, Prupe.3G277900, Prupe.3G279300, Prupe.3G281600, Prupe.3G282600, Prupe.3G283200,
Prupe.3G283700, Prupe.3G284200, Prupe.3G284600, Prupe.3G286900, Prupe.3G288900, Prupe.3G289000, Prupe.3G292900, Prupe.3G293100, Prupe.3G295600, Prupe.3G298900, Prupe.3G300800, Prupe.3G301500, Prupe.3G308300, Prupe.3G308800, Prupe.3G309700, Prupe.3G310500, Prupe.3G313000, Prupe.3G313700, Prupe.3G313800, Prupe.3G314400, Prupe.3G314700, Prupe.3G315500, Prupe.4G001400, Prupe.4G003200, Prupe.4G003800,
Prupe.4G006300, Prupe.4G011300, Prupe.4G013600, Prupe.4G014000, Prupe.4G014600, Prupe.4G016900, Prupe.4G017000, Prupe.4G017500, Prupe.4G018500, Prupe.4G021900, Prupe.4G026000, Prupe.4G026800, Prupe.4G028300, Prupe.4G029800, Prupe.4G030400, Prupe.4G030500, Prupe.4G034500, Prupe.4G037700, Prupe.4G041300, Prupe.4G041400, Prupe.4G041500, Prupe.4G041700, Prupe.4G041800, Prupe.4G042000, Prupe.4G042600,
Prupe.4G043000, Prupe.4G043600, Prupe.4G047800, Prupe.4G048900, Prupe.4G051200, Prupe.4G053300, Prupe.4G053500, Prupe.4G059700, Prupe.4G060000, Prupe.4G060600, Prupe.4G060700, Prupe.4G061000, Prupe.4G064400, Prupe.4G064700, Prupe.4G067600, Prupe.4G068600, Prupe.4G069200, Prupe.4G071700, Prupe.4G076000, Prupe.4G076100, Prupe.4G079700, Prupe.4G080200, Prupe.4G080900, Prupe.4G082500, Prupe.4G083500,
Prupe.4G084200, Prupe.4G084500, Prupe.4G088400, Prupe.4G092100, Prupe.4G092200, Prupe.4G092400, Prupe.4G093900, Prupe.4G101100, Prupe.4G101300, Prupe.4G106000, Prupe.4G107400, Prupe.4G107700, Prupe.4G108000, Prupe.4G110900, Prupe.4G112600, Prupe.4G114300, Prupe.4G118900, Prupe.4G120800, Prupe.4G121100, Prupe.4G123900, Prupe.4G127400, Prupe.4G128100, Prupe.4G131100, Prupe.4G136400, Prupe.4G136900,
Prupe.4G137500, Prupe.4G138800, Prupe.4G141100, Prupe.4G146600, Prupe.4G147400, Prupe.4G148200, Prupe.4G149700, Prupe.4G150500, Prupe.4G150800, Prupe.4G154500, Prupe.4G155000, Prupe.4G156100, Prupe.4G156200, Prupe.4G157200, Prupe.4G157900, Prupe.4G158000, Prupe.4G164100, Prupe.4G165700, Prupe.4G169000, Prupe.4G169800, Prupe.4G171900, Prupe.4G176500, Prupe.4G180100, Prupe.4G180200, Prupe.4G182400,
Prupe.4G183000, Prupe.4G185300, Prupe.4G186200, Prupe.4G187100, Prupe.4G189500, Prupe.4G191700, Prupe.4G198400, Prupe.4G206100, Prupe.4G210300, Prupe.4G212700, Prupe.4G215500, Prupe.4G216900, Prupe.4G217300, Prupe.4G221200, Prupe.4G223900, Prupe.4G224700, Prupe.4G226200, Prupe.4G226300, Prupe.4G230400, Prupe.4G233500, Prupe.4G233900, Prupe.4G234200, Prupe.4G234900, Prupe.4G236100, Prupe.4G236400,
Prupe.4G238700, Prupe.4G240800, Prupe.4G240900, Prupe.4G245000, Prupe.4G246400, Prupe.4G248000, Prupe.4G249800, Prupe.4G251200, Prupe.4G252500, Prupe.4G254400, Prupe.4G257200, Prupe.4G260300, Prupe.4G262600, Prupe.4G264500, Prupe.4G265700, Prupe.4G266300, Prupe.4G267100, Prupe.4G267500, Prupe.4G268000, Prupe.4G272000, Prupe.4G273500, Prupe.4G274200, Prupe.4G274800, Prupe.4G275000, Prupe.4G275400,
Prupe.4G277100, Prupe.4G277200, Prupe.4G278600, Prupe.4G279200, Prupe.4G282000, Prupe.4G282200, Prupe.4G286600, Prupe.4G289300, Prupe.5G003200, Prupe.5G003500, Prupe.5G006200, Prupe.5G008700, Prupe.5G011100, Prupe.5G011600, Prupe.5G012700, Prupe.5G014900, Prupe.5G017800, Prupe.5G018200, Prupe.5G024200, Prupe.5G025700, Prupe.5G028000, Prupe.5G029500, Prupe.5G033400, Prupe.5G033800, Prupe.5G035000,
Prupe.5G036000, Prupe.5G037100, Prupe.5G037900, Prupe.5G038600, Prupe.5G041800, Prupe.5G041900, Prupe.5G042200, Prupe.5G043000, Prupe.5G044300, Prupe.5G045200, Prupe.5G047800, Prupe.5G049700, Prupe.5G050500, Prupe.5G050700, Prupe.5G053000, Prupe.5G053400, Prupe.5G055300, Prupe.5G056900, Prupe.5G058000, Prupe.5G059300, Prupe.5G060200, Prupe.5G060400, Prupe.5G061100, Prupe.5G062900, Prupe.5G064400,
Prupe.5G064500, Prupe.5G066300, Prupe.5G067800, Prupe.5G069700, Prupe.5G070300, Prupe.5G071500, Prupe.5G072100, Prupe.5G072900, Prupe.5G074600, Prupe.5G076700, Prupe.5G078700, Prupe.5G080800, Prupe.5G084300, Prupe.5G089700, Prupe.5G090300, Prupe.5G090400, Prupe.5G090500, Prupe.5G091600, Prupe.5G093000, Prupe.5G097700, Prupe.5G097800, Prupe.5G099300, Prupe.5G102800, Prupe.5G105200, Prupe.5G105600,
Prupe.5G106100, Prupe.5G106700, Prupe.5G109000, Prupe.5G111300, Prupe.5G111800, Prupe.5G112000, Prupe.5G113400, Prupe.5G113900, Prupe.5G115800, Prupe.5G116000, Prupe.5G116200, Prupe.5G118100, Prupe.5G118800, Prupe.5G119100, Prupe.5G119700, Prupe.5G122600, Prupe.5G124200, Prupe.5G125700, Prupe.5G128600, Prupe.5G130300, Prupe.5G130900, Prupe.5G134300, Prupe.5G136200, Prupe.5G140400, Prupe.5G140500,
Prupe.5G141100, Prupe.5G147800, Prupe.5G148700, Prupe.5G153500, Prupe.5G158900, Prupe.5G159300, Prupe.5G159600, Prupe.5G160000, Prupe.5G160700, Prupe.5G161600, Prupe.5G162300, Prupe.5G162900, Prupe.5G163900, Prupe.5G164200, Prupe.5G167900, Prupe.5G169700, Prupe.5G172300, Prupe.5G173500, Prupe.5G176200, Prupe.5G176300, Prupe.5G178900, Prupe.5G179500, Prupe.5G186000, Prupe.5G186100, Prupe.5G186200,
Prupe.5G186600, Prupe.5G189100, Prupe.5G189600, Prupe.5G190000, Prupe.5G190400, Prupe.5G190800, Prupe.5G193400, Prupe.5G195200, Prupe.5G195400, Prupe.5G196600, Prupe.5G197100, Prupe.5G198100, Prupe.5G198200, Prupe.5G200700, Prupe.5G210400, Prupe.5G211500, Prupe.5G213400, Prupe.5G213700, Prupe.5G214100, Prupe.5G214500, Prupe.5G214800, Prupe.5G216500, Prupe.5G217400, Prupe.5G219000, Prupe.5G221000,
Prupe.5G223700, Prupe.5G224000, Prupe.5G225100, Prupe.5G229100, Prupe.5G229400, Prupe.5G231000, Prupe.5G231500, Prupe.5G234000, Prupe.5G234100, Prupe.5G234900, Prupe.5G237500, Prupe.5G237600, Prupe.5G240600, Prupe.5G241500, Prupe.5G241800, Prupe.5G242800, Prupe.5G243700, Prupe.5G243800, Prupe.5G244000, Prupe.5G245100, Prupe.6G000700, Prupe.6G000900, Prupe.6G001900, Prupe.6G004100, Prupe.6G004700,
Prupe.6G006000, Prupe.6G015600, Prupe.6G016100, Prupe.6G019800, Prupe.6G021700, Prupe.6G026200, Prupe.6G031000, Prupe.6G031700, Prupe.6G031900, Prupe.6G032600, Prupe.6G036000, Prupe.6G037400, Prupe.6G037700, Prupe.6G039300, Prupe.6G044800, Prupe.6G045900, Prupe.6G050000, Prupe.6G050100, Prupe.6G055100, Prupe.6G055600, Prupe.6G057900, Prupe.6G059700, Prupe.6G059900, Prupe.6G060600, Prupe.6G062100,
Prupe.6G062700, Prupe.6G066500, Prupe.6G066700, Prupe.6G069000, Prupe.6G070600, Prupe.6G071800, Prupe.6G073800, Prupe.6G075500, Prupe.6G077900, Prupe.6G078300, Prupe.6G080200, Prupe.6G081300, Prupe.6G081800, Prupe.6G082100, Prupe.6G082400, Prupe.6G083000, Prupe.6G084900, Prupe.6G086000, Prupe.6G086500, Prupe.6G089700, Prupe.6G091000, Prupe.6G091600, Prupe.6G095900, Prupe.6G101100, Prupe.6G103600,
Prupe.6G106000, Prupe.6G106700, Prupe.6G106800, Prupe.6G111700, Prupe.6G113600, Prupe.6G115600, Prupe.6G117100, Prupe.6G117200, Prupe.6G117600, Prupe.6G121100, Prupe.6G122500, Prupe.6G123100, Prupe.6G126000, Prupe.6G127800, Prupe.6G128000, Prupe.6G128100, Prupe.6G128200, Prupe.6G130700, Prupe.6G130800, Prupe.6G131000, Prupe.6G140700, Prupe.6G149300, Prupe.6G149400, Prupe.6G151300, Prupe.6G153100,
Prupe.6G155000, Prupe.6G158400, Prupe.6G158500, Prupe.6G163200, Prupe.6G163500, Prupe.6G167400, Prupe.6G171600, Prupe.6G172000, Prupe.6G172900, Prupe.6G173900, Prupe.6G174200, Prupe.6G176700, Prupe.6G177500, Prupe.6G178800, Prupe.6G180500, Prupe.6G181800, Prupe.6G182000, Prupe.6G182200, Prupe.6G183800, Prupe.6G185800, Prupe.6G186000, Prupe.6G186600, Prupe.6G187700, Prupe.6G192500, Prupe.6G193500,
Prupe.6G193900, Prupe.6G194500, Prupe.6G195000, Prupe.6G197600, Prupe.6G201800, Prupe.6G202200, Prupe.6G203800, Prupe.6G203900, Prupe.6G204000, Prupe.6G207700, Prupe.6G207900, Prupe.6G211200, Prupe.6G212300, Prupe.6G212700, Prupe.6G218500, Prupe.6G221000, Prupe.6G221100, Prupe.6G223200, Prupe.6G224200, Prupe.6G224500, Prupe.6G224600, Prupe.6G224700, Prupe.6G226800, Prupe.6G237300, Prupe.6G238300,
Prupe.6G238600, Prupe.6G239500, Prupe.6G240100, Prupe.6G240200, Prupe.6G244800, Prupe.6G245800, Prupe.6G247000, Prupe.6G247200, Prupe.6G247600, Prupe.6G248600, Prupe.6G252700, Prupe.6G254800, Prupe.6G257600, Prupe.6G260500, Prupe.6G260700, Prupe.6G261800, Prupe.6G262400, Prupe.6G265700, Prupe.6G267100, Prupe.6G272400, Prupe.6G273600, Prupe.6G274400, Prupe.6G276400, Prupe.6G276500, Prupe.6G277800,
Prupe.6G278500, Prupe.6G278700, Prupe.6G280300, Prupe.6G284000, Prupe.6G286300, Prupe.6G286700, Prupe.6G291200, Prupe.6G292400, Prupe.6G293500, Prupe.6G296100, Prupe.6G297600, Prupe.6G299300, Prupe.6G299400, Prupe.6G301200, Prupe.6G301300, Prupe.6G301600, Prupe.6G301800, Prupe.6G303600, Prupe.6G307300, Prupe.6G309500, Prupe.6G309600, Prupe.6G310200, Prupe.6G311100, Prupe.6G314200, Prupe.6G314700,
Prupe.6G319400, Prupe.6G319900, Prupe.6G322500, Prupe.6G324600, Prupe.6G326100, Prupe.6G329700, Prupe.6G329800, Prupe.6G329900, Prupe.6G330000, Prupe.6G334400, Prupe.6G335700, Prupe.6G338400, Prupe.6G338600, Prupe.6G339300, Prupe.6G339400, Prupe.6G341400, Prupe.6G344200, Prupe.6G344700, Prupe.6G344900, Prupe.6G346300, Prupe.6G348200, Prupe.6G348600, Prupe.6G348800, Prupe.6G351100, Prupe.6G352200,
Prupe.6G352800, Prupe.6G353100, Prupe.6G353300, Prupe.6G354000, Prupe.6G354500, Prupe.6G356800, Prupe.6G359000, Prupe.6G360600, Prupe.6G361100, Prupe.6G361500, Prupe.6G361700, Prupe.6G362500, Prupe.6G363300, Prupe.6G365600, Prupe.7G001100, Prupe.7G001300, Prupe.7G001500, Prupe.7G002100, Prupe.7G002200, Prupe.7G002300, Prupe.7G003100, Prupe.7G005100, Prupe.7G005300, Prupe.7G006400, Prupe.7G006900,
Prupe.7G007000, Prupe.7G008700, Prupe.7G010900, Prupe.7G011600, Prupe.7G012200, Prupe.7G012800, Prupe.7G013500, Prupe.7G016100, Prupe.7G017300, Prupe.7G017500, Prupe.7G018100, Prupe.7G019000, Prupe.7G021700, Prupe.7G023100, Prupe.7G023200, Prupe.7G024200, Prupe.7G024900, Prupe.7G026300, Prupe.7G027500, Prupe.7G028000, Prupe.7G030200, Prupe.7G032000, Prupe.7G032700, Prupe.7G033300, Prupe.7G035100,
Prupe.7G035800, Prupe.7G036600, Prupe.7G038900, Prupe.7G040600, Prupe.7G040900, Prupe.7G042700, Prupe.7G042800, Prupe.7G045200, Prupe.7G052700, Prupe.7G053800, Prupe.7G055800, Prupe.7G058700, Prupe.7G059600, Prupe.7G060300, Prupe.7G061400, Prupe.7G063700, Prupe.7G065600, Prupe.7G068200, Prupe.7G070000, Prupe.7G078800, Prupe.7G081100, Prupe.7G081400, Prupe.7G082300, Prupe.7G085600, Prupe.7G087800,
Prupe.7G088400, Prupe.7G089300, Prupe.7G090500, Prupe.7G092200, Prupe.7G095000, Prupe.7G096800, Prupe.7G097100, Prupe.7G098400, Prupe.7G100900, Prupe.7G105700, Prupe.7G108400, Prupe.7G109200, Prupe.7G109900, Prupe.7G111500, Prupe.7G115300, Prupe.7G116300, Prupe.7G128400, Prupe.7G128600, Prupe.7G130700, Prupe.7G133700, Prupe.7G134100, Prupe.7G136500, Prupe.7G138200, Prupe.7G138800, Prupe.7G139800,
Prupe.7G139900, Prupe.7G140400, Prupe.7G144200, Prupe.7G146500, Prupe.7G149100, Prupe.7G149900, Prupe.7G151100, Prupe.7G153600, Prupe.7G154000, Prupe.7G154600, Prupe.7G154800, Prupe.7G155200, Prupe.7G155300, Prupe.7G156200, Prupe.7G156800, Prupe.7G158700, Prupe.7G159100, Prupe.7G159300, Prupe.7G159600, Prupe.7G159900, Prupe.7G166600, Prupe.7G166700, Prupe.7G167600, Prupe.7G170300, Prupe.7G171600,
Prupe.7G172100, Prupe.7G173900, Prupe.7G174000, Prupe.7G175900, Prupe.7G177000, Prupe.7G178100, Prupe.7G178800, Prupe.7G179500, Prupe.7G179900, Prupe.7G180200, Prupe.7G180500, Prupe.7G181100, Prupe.7G182200, Prupe.7G182500, Prupe.7G183800, Prupe.7G185500, Prupe.7G185900, Prupe.7G187100, Prupe.7G187200, Prupe.7G190600, Prupe.7G193600, Prupe.7G193900, Prupe.7G198200, Prupe.7G198800, Prupe.7G198900,
Prupe.7G199400, Prupe.7G200200, Prupe.7G200900, Prupe.7G202400, Prupe.7G203000, Prupe.7G204200, Prupe.7G207800, Prupe.7G207900, Prupe.7G211100, Prupe.7G212100, Prupe.7G212700, Prupe.7G218900, Prupe.7G219400, Prupe.7G220700, Prupe.7G226800, Prupe.7G229000, Prupe.7G229500, Prupe.7G229600, Prupe.7G229700, Prupe.7G230800, Prupe.7G231700, Prupe.7G232800, Prupe.7G233100, Prupe.7G234500, Prupe.7G235400,
Prupe.7G235900, Prupe.7G236100, Prupe.7G239800, Prupe.7G240300, Prupe.7G241500, Prupe.7G241900, Prupe.7G243800, Prupe.7G245600, Prupe.7G247900, Prupe.7G249900, Prupe.7G250000, Prupe.7G250100, Prupe.7G250400, Prupe.7G251500, Prupe.7G254700, Prupe.7G257500, Prupe.7G257900, Prupe.7G260200, Prupe.7G260600, Prupe.7G260800, Prupe.7G261500, Prupe.7G261600, Prupe.7G263200, Prupe.7G264600, Prupe.7G264800,
Prupe.7G265800, Prupe.7G265900, Prupe.7G266400, Prupe.7G267000, Prupe.7G269100, Prupe.7G269200, Prupe.7G269800, Prupe.7G270600, Prupe.7G271000, Prupe.8G000100, Prupe.8G000200, Prupe.8G000800, Prupe.8G001200, Prupe.8G001900, Prupe.8G002100, Prupe.8G003500, Prupe.8G003600, Prupe.8G004300, Prupe.8G005400, Prupe.8G005500, Prupe.8G007200, Prupe.8G007900, Prupe.8G008000, Prupe.8G010000, Prupe.8G011800,
Prupe.8G013100, Prupe.8G013300, Prupe.8G013400, Prupe.8G015600, Prupe.8G018800, Prupe.8G019000, Prupe.8G027700, Prupe.8G028300, Prupe.8G029000, Prupe.8G029900, Prupe.8G030100, Prupe.8G030300, Prupe.8G031400, Prupe.8G031500, Prupe.8G033700, Prupe.8G034800, Prupe.8G036800, Prupe.8G037500, Prupe.8G038200, Prupe.8G039200, Prupe.8G040800, Prupe.8G041400, Prupe.8G044100, Prupe.8G046000, Prupe.8G046200,
Prupe.8G048900, Prupe.8G050800, Prupe.8G051600, Prupe.8G054700, Prupe.8G057200, Prupe.8G057900, Prupe.8G058300, Prupe.8G058600, Prupe.8G060300, Prupe.8G060600, Prupe.8G061300, Prupe.8G062200, Prupe.8G062900, Prupe.8G064400, Prupe.8G065000, Prupe.8G067100, Prupe.8G068000, Prupe.8G069200, Prupe.8G070800, Prupe.8G071700, Prupe.8G073200, Prupe.8G074600, Prupe.8G075100, Prupe.8G080000, Prupe.8G082100,
Prupe.8G084200, Prupe.8G085900, Prupe.8G087500, Prupe.8G088300, Prupe.8G088500, Prupe.8G090900, Prupe.8G092100, Prupe.8G092500, Prupe.8G104800, Prupe.8G106000, Prupe.8G106900, Prupe.8G107700, Prupe.8G116000, Prupe.8G117900, Prupe.8G122700, Prupe.8G123600, Prupe.8G125000, Prupe.8G125100, Prupe.8G125400, Prupe.8G126800, Prupe.8G128000, Prupe.8G129800, Prupe.8G133300, Prupe.8G133400, Prupe.8G137900,
Prupe.8G139800, Prupe.8G141700, Prupe.8G141900, Prupe.8G142200, Prupe.8G142400, Prupe.8G145600, Prupe.8G147800, Prupe.8G148800, Prupe.8G149000, Prupe.8G149800, Prupe.8G150500, Prupe.8G154700, Prupe.8G154800, Prupe.8G158600, Prupe.8G161800, Prupe.8G162400, Prupe.8G162900, Prupe.8G164500, Prupe.8G167100, Prupe.8G167800, Prupe.8G169000, Prupe.8G170200, Prupe.8G170700, Prupe.8G170900, Prupe.8G175800,
Prupe.8G178400, Prupe.8G182500, Prupe.8G185000, Prupe.8G185100, Prupe.8G185200, Prupe.8G186300, Prupe.8G189300, Prupe.8G189800, Prupe.8G190500, Prupe.8G190800, Prupe.8G193700, Prupe.8G194500, Prupe.8G194800, Prupe.8G195800, Prupe.8G195900, Prupe.8G197200, Prupe.8G197500, Prupe.8G198000, Prupe.8G200900, Prupe.8G201900, Prupe.8G202300, Prupe.8G206100, Prupe.8G206600, Prupe.8G207000, Prupe.8G207900,
Prupe.8G212200, Prupe.8G213000, Prupe.8G214600, Prupe.8G217500, Prupe.8G220700, Prupe.8G220800, Prupe.8G222000, Prupe.8G223800, Prupe.8G224300, Prupe.8G226000, Prupe.8G226300, Prupe.8G228600, Prupe.8G229100, Prupe.8G230400, Prupe.8G236700, Prupe.8G236800, Prupe.8G237100, Prupe.8G239600, Prupe.8G239800, Prupe.8G239900, Prupe.8G240000, Prupe.8G240200, Prupe.8G240400, Prupe.8G245000, Prupe.8G248000,
Prupe.8G248400, Prupe.8G248800, Prupe.8G250000, Prupe.8G250200, Prupe.8G250400, Prupe.8G252100, Prupe.8G252400, Prupe.8G255100, Prupe.8G256700, Prupe.8G256800, Prupe.8G259100, Prupe.8G260200, Prupe.8G260400, Prupe.8G263800, Prupe.8G265100, Prupe.8G265800, Prupe.8G266400, Prupe.8G267400, Prupe.8G268000, Prupe.8G269700, Prupe.8G270200, Prupe.8G270300, Prupe.8G271300, Prupe.I002600, Prupe.I002700,
Prupe.I004400, Prupe.I005400
